Solute transport > carrier-mediated transport > APC superfamily
Davidia involucrata, MapMan bin assignment (PLAZA 5.0)

Identifier: 24.2.3
Parent bin: Solute transport > carrier-mediated transport
Child terms with annotated genes: Solute transport > carrier-mediated transport > APC superfamily > SulP family (22); Solute transport > carrier-mediated transport > APC superfamily > metal cation transporter (NRAMP) (9); Solute transport > carrier-mediated transport > APC superfamily > potassium cation transporter (HAK/KUP/KT) (17); Solute transport > carrier-mediated transport > APC superfamily > NCS-1 family (1); Solute transport > carrier-mediated transport > APC superfamily > NCS-2 family (25); Solute transport > carrier-mediated transport > APC superfamily > AAAP family (65); Solute transport > carrier-mediated transport > APC superfamily > APC family (27); Solute transport > carrier-mediated transport > APC superfamily > borate transporter (BOR) (6); Solute transport > carrier-mediated transport > APC superfamily > proton:urea symporter (DUR) (1); Solute transport > carrier-mediated transport > APC superfamily > aromatic amino acid transporter (HAAAP) (2); Solute transport > carrier-mediated transport > APC superfamily > cation:chloride co-transporter (CCC) (2)

Solute transport > carrier-mediated transport > APC superfamily > SulP family (22):
Dinv22511, Dinv31408, Dinv09048, Dinv16310, Dinv24209, Dinv30223, Dinv30222, Dinv36613, Dinv44568, Dinv32896, Dinv44742, Dinv07657, Dinv41587, Dinv30221, Dinv36614, Dinv30550, Dinv21935, Dinv30515, Dinv14036, Dinv13042, Dinv44741, Dinv13043

Solute transport > carrier-mediated transport > APC superfamily > metal cation transporter (NRAMP) (9):
Dinv14649, Dinv14650, Dinv21410, Dinv26885, Dinv27280, Dinv30052, Dinv36953, Dinv39250, Dinv44991

Solute transport > carrier-mediated transport > APC superfamily > potassium cation transporter (HAK/KUP/KT) (17):
Dinv38888 Dinv28344 Dinv24876 Dinv24192 Dinv09061 Dinv09032 Dinv07021 Dinv33265 Dinv28343 Dinv28664 Dinv07596 Dinv18788 Dinv06944 Dinv21832 Dinv19725 Dinv35045 Dinv42495

Solute transport > carrier-mediated transport > APC superfamily > NCS-1 family (1):
Dinv35829

Solute transport > carrier-mediated transport > APC superfamily > NCS-2 family (25):
Dinv08725, Dinv09167, Dinv10546, Dinv11109, Dinv12519, Dinv13595, Dinv15815, Dinv16794, Dinv20687, Dinv21829, Dinv24896, Dinv25321, Dinv29427, Dinv31003, Dinv31100, Dinv36003, Dinv36940, Dinv38475, Dinv38476, Dinv39216, Dinv39348, Dinv39746, Dinv40700, Dinv42240, Dinv44945

Solute transport > carrier-mediated transport > APC superfamily > AAAP family (65):
- Dinv20972
- Dinv11130
- Dinv22033
- Dinv21033
- Dinv14095
- Dinv40900
- Dinv13656
- Dinv25687
- Dinv29416
- Dinv33376
- Dinv40196
- Dinv41872
- Dinv37152
- Dinv38853
- Dinv36009
- Dinv21808
- Dinv40161
- Dinv04848
- Dinv31286
- Dinv41960
- Dinv39353
- Dinv16651
- Dinv10559
- Dinv42490
- Dinv21121
- Dinv10560
- Dinv31921
- Dinv31920
- Dinv33881
- Dinv34892
- Dinv25686
- Dinv33762
- Dinv13811
- Dinv19655
- Dinv42493
- Dinv19656
- Dinv27356
- Dinv19658
- Dinv41950
- Dinv26627
- Dinv01320
- Dinv22704
- Dinv09706
- Dinv10380
- Dinv21721
- Dinv11524
- Dinv21736
- Dinv14149
- Dinv28317
- Dinv27274
- Dinv41899
- Dinv34409
- Dinv39201
- Dinv15567
- Dinv14664
- Dinv39577
- Dinv38145
- Dinv14795
- Dinv30348
- Dinv04946
- Dinv42497
- Dinv44907
- Dinv42494
- Dinv36404
- Dinv09409

Solute transport > carrier-mediated transport > APC superfamily > APC family (27):
- Dinv28877
- Dinv41916
- Dinv01066
- Dinv15909
- Dinv42221
- Dinv05556
- Dinv15911
- Dinv43632
- Dinv13317
- Dinv26324
- Dinv26302
- Dinv32188
- Dinv23893
- Dinv32182
- Dinv15794
- Dinv16149
- Dinv32185
- Dinv25136
- Dinv31465
- Dinv23888
- Dinv12776
- Dinv13439
- Dinv14670
- Dinv25047
- Dinv08406
- Dinv07000
- Dinv04764

Solute transport > carrier-mediated transport > APC superfamily > borate transporter (BOR) (6):
- Dinv11607
- Dinv12108
- Dinv15616
- Dinv20645
- Dinv38084
- Dinv38579

Solute transport > carrier-mediated transport > APC superfamily > proton:urea symporter (DUR) (1):
- Dinv37416

Solute transport > carrier-mediated transport > APC superfamily > aromatic amino acid transporter (HAAAP) (2):
- Dinv11778
- Dinv35888

Solute transport > carrier-mediated transport > APC superfamily > cation:chloride co-transporter (CCC) (2):
- Dinv32189
- Dinv15908
